Organism: Lactuca sativa
Source: MapMan bin assignment (PLAZA 5.0)

Subgroup 1 (55):
Lsat_1_v5_gn_2_113261, Lsat_1_v5_gn_8_125520, Lsat_1_v5_gn_7_18801, Lsat_1_v5_gn_7_18721, Lsat_1_v5_gn_3_33700, Lsat_1_v5_gn_8_120380, Lsat_1_v5_gn_7_107500, Lsat_1_v5_gn_8_131260, Lsat_1_v5_gn_5_5521, Lsat_1_v5_gn_3_42141, Lsat_1_v5_gn_8_131141, Lsat_1_v5_gn_2_113341, Lsat_1_v5_gn_8_19521, Lsat_1_v5_gn_7_107560, Lsat_1_v5_gn_2_113521, Lsat_1_v5_gn_7_20200, Lsat_1_v5_gn_8_19381, Lsat_1_v5_gn_8_19660, Lsat_1_v5_gn_2_113481, Lsat_1_v5_gn_2_114601, Lsat_1_v5_gn_4_58461, Lsat_1_v5_gn_2_114981, Lsat_1_v5_gn_2_114941, Lsat_1_v5_gn_7_49320, Lsat_1_v5_gn_7_80960,
Lsat_1_v5_gn_7_20220, Lsat_1_v5_gn_3_42620, Lsat_1_v5_gn_3_41680, Lsat_1_v5_gn_2_114921, Lsat_1_v5_gn_5_49640, Lsat_1_v5_gn_8_142060, Lsat_1_v5_gn_0_20821, Lsat_1_v5_gn_2_113361, Lsat_1_v5_gn_3_41580, Lsat_1_v5_gn_7_18821, Lsat_1_v5_gn_7_106861, Lsat_1_v5_gn_8_19641, Lsat_1_v5_gn_7_20181, Lsat_1_v5_gn_7_107541, Lsat_1_v5_gn_7_105821, Lsat_1_v5_gn_8_46500, Lsat_1_v5_gn_5_5541, Lsat_1_v5_gn_7_106841, Lsat_1_v5_gn_7_18781, Lsat_1_v5_gn_7_20161, Lsat_1_v5_gn_3_33680, Lsat_1_v5_gn_8_125540, Lsat_1_v5_gn_7_107001, Lsat_1_v5_gn_8_19501, Lsat_1_v5_gn_3_42260,
Lsat_1_v5_gn_7_107440, Lsat_1_v5_gn_1_122540, Lsat_1_v5_gn_8_142140, Lsat_1_v5_gn_2_115021, Lsat_1_v5_gn_8_19481

Subgroup 2 (45):
Lsat_1_v5_gn_1_23220, Lsat_1_v5_gn_1_6641, Lsat_1_v5_gn_1_93680, Lsat_1_v5_gn_2_133640, Lsat_1_v5_gn_2_43461, Lsat_1_v5_gn_3_33741, Lsat_1_v5_gn_3_39820, Lsat_1_v5_gn_3_41120, Lsat_1_v5_gn_3_41140, Lsat_1_v5_gn_3_41281, Lsat_1_v5_gn_3_41301, Lsat_1_v5_gn_3_41320, Lsat_1_v5_gn_3_41880, Lsat_1_v5_gn_3_41900, Lsat_1_v5_gn_3_41941, Lsat_1_v5_gn_3_42080, Lsat_1_v5_gn_4_10681, Lsat_1_v5_gn_4_128940, Lsat_1_v5_gn_4_129640, Lsat_1_v5_gn_4_88101, Lsat_1_v5_gn_5_148040, Lsat_1_v5_gn_5_153281, Lsat_1_v5_gn_5_153341, Lsat_1_v5_gn_5_31280, Lsat_1_v5_gn_6_109261,
Lsat_1_v5_gn_6_110541, Lsat_1_v5_gn_6_110580, Lsat_1_v5_gn_6_110620, Lsat_1_v5_gn_6_110661, Lsat_1_v5_gn_6_21400, Lsat_1_v5_gn_6_54400, Lsat_1_v5_gn_6_56400, Lsat_1_v5_gn_7_22241, Lsat_1_v5_gn_7_42521, Lsat_1_v5_gn_8_27141, Lsat_1_v5_gn_8_30800, Lsat_1_v5_gn_8_35920, Lsat_1_v5_gn_8_57280, Lsat_1_v5_gn_8_80560, Lsat_1_v5_gn_9_31461, Lsat_1_v5_gn_9_31640, Lsat_1_v5_gn_9_31681, Lsat_1_v5_gn_9_32440, Lsat_1_v5_gn_9_32500, Lsat_1_v5_gn_9_33541

MapMan bin: Protein modification > phosphorylation > TKL protein kinase superfamily > G-Lectin protein kinase families
Identifier: 18.4.1.24
Parent bin: Protein modification > phosphorylation > TKL protein kinase superfamily
Child terms with annotated genes: Protein modification > phosphorylation > TKL protein kinase superfamily > G-Lectin protein kinase families > protein kinase (SD-1) (55); Protein modification > phosphorylation > TKL protein kinase superfamily > G-Lectin protein kinase families > protein kinase (SD-2) (45)
